Pathway: beta-Lactam resistance - Novosphingobium resinovorum
KEGG pathway nre01501
Organism: Novosphingobium resinovorum (Prokaryotes > Bacteria > Alphaproteobacteria > Novosphingobium)
Projected from a reference pathway through KEGG orthologs, so not all of it need apply to this organism.
Class: Human Diseases > Drug resistance: antimicrobial

The beta-lactam antibiotics are the most widely used group of antibiotics, which exert their effect by interfering with the structural crosslinking of peptidoglycans in bacterial cell walls. Over the past decades, a rapid increase in the number of beta-lactam-resistant clinical isolates is observed. Bacterial resistance to beta-lactam antibiotics can be achieved by any of the following strategies: producing inactivating enzymes called beta-lactamases, altering the beta-lactam targets of penicillin-binding proteins (PBPs), reducing transport of beta-lactams into the periplasmic space via changes in porins, and using the mechanisms for exclusion of beta-lactams by way of efflux pumps. Resistance may result from intrinsic properties of organisms, through gene mutations, and through plasmid- and transposon-specified genes.

Interactions and regulation (reference wiring, genes placed by orthology)
- Key: -> activation, -| inhibition, => induced expression, =| repressed expression, --- binding, -+- dissociation, ..> indirect effect, -/- lost interaction, ... state change.
- BES08_16330 [nagZ] -| BES08_07850 [blaI] (indirect effect)
- BES08_07850 [blaI] =| BES08_14820 [penP]
- BES08_14820 [penP] -| beta-Lactam antibiotics
- beta-Lactam antibiotics -| BES08_22530 [mrcA]/BES08_05055 [mrcA]/BES08_10130 [mrcA]; BES08_03650 [mrdA]; BES08_09775 [ftsI]; the complex of BES08_22735 [acrB]/BES08_04815 [acrB]/BES08_16760 [acrB] + BES08_22730 [acrA]/BES08_04810 [acrA]/BES08_16755 [acrA] + BES08_13695 [tolC] group (BES08_13695 [tolC], BES08_22740 [oprM], BES08_04820 [oprM], BES08_16765 [oprM], BES08_27215 [oprM])
- beta-Lactam antibiotics -> BES08_07580 [ampG] (indirect effect)
- beta-Lactam antibiotics -> BES08_07845 [blaR1]
- BES08_07845 [blaR1] -| BES08_07850 [blaI]
- BES08_07580 [ampG] -> BES08_16330 [nagZ] (indirect effect)
- BES08_07875 [bla2]/BES08_06665 [bla2] -| beta-Lactam antibiotics

Genes
- BES08_07580: MFS transporter [K08218]
- BES08_16330: beta-hexosaminidase [K01207; EC 3.2.1.52]
- BES08_07845: antirepressor regulating drug resistance protein [K02172]
- BES08_07850: CopY family transcriptional repressor [K02171]
- BES08_14820: serine hydrolase [K17836; EC 3.5.2.6]
- BES08_22730: efflux transporter periplasmic adaptor subunit [K03585]
- BES08_04810: efflux transporter periplasmic adaptor subunit [K03585]
- BES08_16755: efflux transporter periplasmic adaptor subunit [K03585]
- BES08_22735: multidrug efflux RND transporter permease [K18138]
- BES08_04815: multidrug efflux RND transporter permease [K18138]
- BES08_16760: multidrug efflux RND transporter permease [K18138]
- BES08_22740: transporter [K18139]
- BES08_04820: transporter [K18139]
- BES08_16765: transporter [K18139]
- BES08_27215: RND transporter [K18139]
- BES08_13695: hypothetical protein [K12340]
- BES08_22530: penicillin-binding protein [K05366; EC 2.4.99.28, 3.4.16.4]
- BES08_05055: penicillin-binding protein [K05366; EC 2.4.99.28, 3.4.16.4]
- BES08_10130: penicillin-binding protein [K05366; EC 2.4.99.28, 3.4.16.4]
- BES08_03650: penicillin-binding protein 2 [K05515; EC 3.4.16.4]
- BES08_09775: peptidoglycan glycosyltransferase [K03587; EC 3.4.16.4]
- BES08_07875: subclass B3 metallo-beta-lactamase [K17837; EC 3.5.2.6]
- BES08_06665: hypothetical protein [K17837; EC 3.5.2.6]

Modules complete in this genome
- beta-Lactam resistance, Bla system (M00627)
